One subsystem of EMBL GEMs Lactobacillus rennini DSM 20253, a genome-scale metabolic model of Lactobacillus rennini DSM 20253: 12 reactions and 8 genes.
The model file names no subsystems; reactions are grouped by the subsystem or pathway that their identifiers have in BiGG, VMH, KEGG or MetaCyc, so a group may be only a fragment of its pathway.

reaction | equation | compartment | EC | gene rule | PMID
Acetylornithine deacetylase | N2-Acetyl-L-ornithine + H2O → Acetate + Ornithine | cytosol | 3.5.1.16 | WP_057873217.1 | -
Ornithine carbamoyltransferase | Carbamoyl phosphate + Ornithine ⇌ L-Citrulline + H+ + Phosphate | cytosol | 2.1.3.3 | WP_057872880.1 or WP_057873389.1 | -
Ornithine Decarboxylase | H+ + Ornithine → CO2 + Putrescine | cytosol | 4.1.1.17 | WP_057873203.1 | -
Acetylornithine transaminase | N2-Acetyl-L-ornithine + 2-Oxoglutarate ⇌ N-Acetyl-L-glutamate 5-semialdehyde + L-Glutamate | cytosol | 2.6.1.11 | - | -
N-acetylornithine deacetylase | N-Acetyl-L-glutamate 5-semialdehyde + H2O → Acetate + L-Glutamate 5-semialdehyde | cytosol | - | WP_057873217.1 | -
L-glutamate 5-semialdehyde dehydratase (spontaneous) | L-Glutamate 5-semialdehyde → 1-Pyrroline-5-carboxylate + H+ + H2O | cytosol | - | none (spontaneous) | -
Pyrroline-5-carboxylate reductase | 1-Pyrroline-5-carboxylate + 2 H+ + NADPH → NADP+ + L-Proline | cytosol | 1.5.1.2 | WP_057874115.1 | -
Pyrroline-5-carboxylate reductase(nadh) | 1-Pyrroline-5-carboxylate + 2 H+ + NADH → NAD+ + L-Proline | cytosol | 1.5.99.8 | WP_057874115.1 | -
N-acetylglutamate synthase | Acetyl-CoA + L-Glutamate → N-Acetyl-L-glutamate + CoA + H+ | cytosol | 2.3.1.1 | - | -
Carbamoyl-phosphate synthase (glutamine-hydrolysing) | 2 ATP + L-Glutamine + H2O + Bicarbonate → 2 ADP + Carbamoyl phosphate + L-Glutamate + 2 H+ + Phosphate | cytosol | 6.3.5.5 | WP_057873532.1 and WP_057873533.1 | -
Succinate-semialdehyde dehydrogenase (NAD) | H2O + NAD+ + Succinic semialdehyde → 2 H+ + NADH + Succinate | cytosol | 1.2.1.24 | WP_057874601.1 | -
Succinate-semialdehyde dehydrogenase (NADP) | H2O + NADP+ + Succinic semialdehyde → 2 H+ + NADPH + Succinate | cytosol | 1.2.1.79 | WP_057874601.1 | -

Genes: WP_057873217.1, WP_057873532.1, WP_057873533.1, WP_057872880.1, WP_057873389.1, WP_057873203.1, WP_057874115.1, WP_057874601.1

Subsystem: Arginine and proline metabolism